MapMan bin: Cellular respiration > pyruvate oxidation > mitochondrial pyruvate dehydrogenase complex > component E1 heterodimer
Species: Glycine max
Database: MapMan bin assignment (PLAZA 5.0)
Identifier: 2.2.1.1
Parent bin: Cellular respiration > pyruvate oxidation > mitochondrial pyruvate dehydrogenase complex
Child terms with annotated genes: Cellular respiration > pyruvate oxidation > mitochondrial pyruvate dehydrogenase complex > component E1 heterodimer > subunit alpha (3); Cellular respiration > pyruvate oxidation > mitochondrial pyruvate dehydrogenase complex > component E1 heterodimer > subunit beta (3)

Cellular respiration > pyruvate oxidation > mitochondrial pyruvate dehydrogenase complex > component E1 heterodimer > subunit alpha (3):
LOC100781250, LOC100813933, LOC100816737

Cellular respiration > pyruvate oxidation > mitochondrial pyruvate dehydrogenase complex > component E1 heterodimer > subunit beta (3):
- LOC100805001 (pyruvate dehydrogenase E1 component subunit beta, mitochondrial-like)
- LOC100777306 (pyruvate dehydrogenase E1 component subunit beta-1, mitochondrial)
- LOC100817577 (pyruvate dehydrogenase E1 component subunit beta-1-like)
